Tyrosine metabolism - Glycomyces sp. TRM65418
KEGG pathway gly00350
Organism: Glycomyces sp. TRM65418 (Prokaryotes > Bacteria > Actinomycetota > Glycomyces)
Projected from a reference pathway through KEGG orthologs, so not all of it need apply to this organism.
Class: Metabolism > Amino acid metabolism

[Tyrosine degradation, tyrosine => homogentisate (module M00044, partly present)]
(1) L-Tyrosine <=> 3-(4-Hydroxyphenyl)pyruvate. L-Tyrosine + 2-Oxoglutarate <=> 3-(4-Hydroxyphenyl)pyruvate + L-Glutamate (R00734, EC 2.6.1.1, 2.6.1.9). Catalysed by aspartate aminotransferase: K3N28_04305; histidinol-phosphate aminotransferase: K3N28_03090, K3N28_05265, cobC (K3N28_15785).
(2) 3-(4-Hydroxyphenyl)pyruvate => Homogentisate. 3-(4-Hydroxyphenyl)pyruvate + Oxygen <=> Homogentisate + CO2 (R02521, EC 1.13.11.27). Catalysed by 4-hydroxyphenylpyruvate dioxygenase: hppD (K3N28_20865).
(3) Homogentisate => 4-Maleylacetoacetate. Homogentisate + Oxygen <=> 4-Maleylacetoacetate (R02519, EC 1.13.11.5). Catalysed by homogentisate 1,2-dioxygenase: K3N28_20845.
(4) 4-Maleylacetoacetate => 4-Fumarylacetoacetate. Reaction R03181. No gene is listed for this step.
(5) 4-Fumarylacetoacetate => Acetoacetate + Fumarate. Acetoacetate + Fumarate <=> 4-Fumarylacetoacetate + H2O (R01364, EC 3.7.1.2). Catalysed by fumarylacetoacetase: K3N28_15930, fahA (K3N28_20855).

[Further reactions]
  2,4-Dihydroxyhept-2-enedioate => Succinate semialdehyde. Succinate semialdehyde + Pyruvate <=> 2,4-Dihydroxyhept-2-enedioate (R01647, EC 4.1.2.52). Catalysed by 4-hydroxy-2-oxoheptanedioate aldolase: K3N28_15465.
  Succinate semialdehyde => Succinate. Succinate semialdehyde + NAD+ + H2O <=> Succinate + NADH + H+ (R00713, EC 1.2.1.16). Catalysed by succinate-semialdehyde dehydrogenase / glutarate-semialdehyde dehydrogenase: K3N28_22365.
  Succinate semialdehyde => Succinate. Succinate semialdehyde + NADP+ + H2O <=> Succinate + NADPH + H+ (R00714, EC 1.2.1.16, 1.2.1.79). Catalysed by succinate-semialdehyde dehydrogenase / glutarate-semialdehyde dehydrogenase: K3N28_22365.
